Lipid metabolism > lipid A biosynthesis > 3-deoxy-D-manno-octulosonic acid (Kdo) transferase (KdtA)
Anthoceros agrestis, MapMan bin assignment (PLAZA 5.0)

Identifier: 5.6.6
Parent bin: Lipid metabolism > lipid A biosynthesis

Genes assigned to this bin (1):
- AagrBONN_evm.TU.Sc2ySwM_344.3661
